Isopentenyl diphosphate biosynthesis via DXP pathway in Donghicola tyrosinivorans

Class: Isoprenoid biosynthesis. Proteins placed by automatic annotation (unreviewed entries).

Sub-pathway: isopentenyl diphosphate from 1-deoxy-D-xylulose 5-phosphate
Step 1 of 6: 1-deoxy-D-xylulose-5-phosphate reductoisomerase (EC 1.1.1.267). Genes: dxr (CLV74_101452, A0A2T0X603)
  2-C-methyl-D-erythritol 4-phosphate + NADP(+) = 1-deoxy-D-xylulose 5-phosphate + NADPH + H(+) [RHEA:13717]
Step 2 of 6: 2-C-methyl-D-erythritol 4-phosphate cytidylyltransferase (EC 2.7.7.60). Genes: ispD (CLV74_10543, A0A2T0WU24)
  2-C-methyl-D-erythritol 4-phosphate + CTP + H(+) = 4-CDP-2-C-methyl-D-erythritol + diphosphate [RHEA:13429]
Step 3 of 6: 4-(cytidine 5'-diphospho)-2-C-methyl-D-erythritol kinase (EC 2.7.1.148). Genes: ispE (CLV74_102190, A0A2T0X050)
  4-CDP-2-C-methyl-D-erythritol + ATP = 4-CDP-2-C-methyl-D-erythritol 2-phosphate + ADP + H(+) [RHEA:18437]
Step 4 of 6: 2-C-methyl-D-erythritol 2,4-cyclodiphosphate synthase (EC 4.6.1.12). Genes: ispF (CLV74_10544, A0A2T0WTP2)
  4-CDP-2-C-methyl-D-erythritol 2-phosphate = 2-C-methyl-D-erythritol 2,4-cyclic diphosphate + CMP [RHEA:23864]
Step 5 of 6: (E)-4-hydroxy-3-methylbut-2-enyl-diphosphate synthase (flavodoxin) (EC 1.17.7.3). Genes: ispG (CLV74_101232, A0A2T0X5A0)
  (2E)-4-hydroxy-3-methylbut-2-enyl diphosphate + oxidized [flavodoxin] + H2O + 2 H(+) = 2-C-methyl-D-erythritol 2,4-cyclic diphosphate + reduced [flavodoxin] [RHEA:43604]
Step 6 of 6: 4-hydroxy-3-methylbut-2-enyl diphosphate reductase (EC 1.17.7.4). Genes: ispH (CLV74_109126, A0A2T0WMQ6)
  isopentenyl diphosphate + 2 oxidized [2Fe-2S]-[ferredoxin] + H2O = (2E)-4-hydroxy-3-methylbut-2-enyl diphosphate + 2 reduced [2Fe-2S]-[ferredoxin] + 2 H(+) [RHEA:24488]
  dimethylallyl diphosphate + 2 oxidized [2Fe-2S]-[ferredoxin] + H2O = (2E)-4-hydroxy-3-methylbut-2-enyl diphosphate + 2 reduced [2Fe-2S]-[ferredoxin] + 2 H(+) [RHEA:24825]
